A KEGG organism pathway
Organism: Mandrillus leucophaeus (drill) (Eukaryotes > Animals > Mammals > Primates)
Derived from the reference map by orthology, which does not show that the pathway is active here.

Interactions and regulation (reference wiring, genes placed by orthology)
  APOC2 activates LPL.
  ABCA1 binds APOA1.
  APOA1 activates LCAT.
  APOC1 activates LCAT.
  APOH activates LPL.
  ANGPTL8 activates ANGPTL3/ANGPTL4.
  ANGPTL3/ANGPTL4 inhibits LPL.
  APOA1 binds ABCA1.
  APOC1 inhibits CETP.
  APOB binds SORT1 and LDLR.
  PCSK9 inhibits LDLR by binding.
  LDLRAP1 binds LDLR.
  LRPAP1 inhibits LRP1/LRP2.
  MYLIP ubiquitinates LDLR.
  STARD3 binds VAPA/105544059 [VAPA]/105548395 [VAPB].
  NPC1 binds OSBPL5.
  STARD3 binds VDAC1/VDAC2/VDAC3.
  VDAC1/VDAC2/VDAC3 binds TSPO/TSPO2.
  TSPO/TSPO2 binds VDAC1/VDAC2/VDAC3.
  VDAC1/VDAC2/VDAC3 binds STAR.
  CIDEB binds APOB.
  SORT1 binds APOB.

Genes
  ABCA1 (105529293): ATP-binding cassette sub-family A member 1 [K05641]
  APOA1 (105541134): apolipoprotein A-I [K08757]
  LPL (105539381): lipoprotein lipase [K01059; EC 3.1.1.34]
  LCAT (105551486): phosphatidylcholine-sterol acyltransferase [K00650; EC 2.3.1.43]
  LIPG (105531164): endothelial lipase isoform X1 [K22284; EC 3.1.1.3]
  PLTP (105542301): phospholipid transfer protein isoform X1 [K08761]
  CETP (105533405): cholesteryl ester transfer protein isoform X1 [K16835]
  LIPC (105541905): hepatic triacylglycerol lipase isoform X1 [K22283; EC 3.1.1.3]
  LPA (105536569): apolipoprotein(a) [K09644; EC 3.4.21.-]
  CD36 (105543914): platelet glycoprotein 4 isoform X1 [K06259]
  LDLR (105549976): low-density lipoprotein receptor isoform X1 [K12473]
  NCEH1 (105530890): neutral cholesterol ester hydrolase 1 isoform X1 [K14349; EC 3.1.1.-]
  SOAT2 (105555056): sterol O-acyltransferase 2 [K00637; EC 2.3.1.26]
  SOAT1 (105530478): sterol O-acyltransferase 1 isoform X1 [K00637; EC 2.3.1.26]
  APOC1 (105535840): apolipoprotein C-I [K22286]
  APOC2 (105535841): apolipoprotein C-II [K22287]
  APOH (105548235): beta-2-glycoprotein 1 [K17305]
  ANGPTL3 (105545883): angiopoietin-related protein 3 [K22288]
  ANGPTL4 (105529174): angiopoietin-related protein 4 isoform X1 [K08767]
  ANGPTL8 (105550016): angiopoietin-like protein 8 [K22289]
  SCARB1 (105545832): scavenger receptor class B member 1 [K13885]
  SORT1 (105530956): LOW QUALITY PROTEIN: sortilin [K12388]
  APOB (105533053): apolipoprotein B-100 [K14462]
  PCSK9 (105534905): proprotein convertase subtilisin/kexin type 9 [K13050; EC 3.4.21.-]
  LDLRAP1 (105538119): low density lipoprotein receptor adapter protein 1 isoform X1 [K12474]
  MYLIP (105530400): E3 ubiquitin-protein ligase MYLIP [K10637; EC 2.3.2.27]
  LRP1 (105545560): prolow-density lipoprotein receptor-related protein 1 [K04550]
  LRP2 (105545287): low-density lipoprotein receptor-related protein 2 [K06233]
  LRPAP1 (105555319): alpha-2-macroglobulin receptor-associated protein [K22290]
  LIPA (105528565): lysosomal acid lipase/cholesteryl ester hydrolase isoform X1 [K01052; EC 3.1.1.13]
  STARD3 (105553068): stAR-related lipid transfer protein 3 isoform X1 [K22291]
  VDAC1 (105531327): voltage-dependent anion-selective channel protein 1 isoform X1 [K05862]
  VDAC2 (105543895): voltage-dependent anion-selective channel protein 2 isoform X1 [K15040]
  VDAC3 (105554537): voltage-dependent anion-selective channel protein 3 isoform X1 [K15041]
  TSPO (105542447): translocator protein isoform X1 [K05770]
  TSPO2 (105544270): translocator protein 2 [K05770]
  CYP27A1 (105528099): sterol 26-hydroxylase, mitochondrial [K00488; EC 1.14.15.15]
  VAPA (105542393): vesicle-associated membrane protein-associated protein A [K06096]
  105544059: LOW QUALITY PROTEIN: vesicle-associated membrane protein-associated protein A-like [K06096]
  105548395: vesicle-associated membrane protein-associated protein B/C-like [K10707]
  NPC1 (105545236): Niemann-Pick C1 protein [K12385]
  OSBPL5 (105545309): oxysterol-binding protein-related protein 5 [K20464]
  NPC2 (105540790): epididymal secretory protein E1 isoform X1 [K13443]
  STAR (105548898): steroidogenic acute regulatory protein, mitochondrial [K16931]
  CIDEB (105532736): cell death activator CIDE-B [K25914]
  CYP7A1 (105541241): cholesterol 7-alpha-monooxygenase [K00489; EC 1.14.14.23]
  ABCB11 (105545300): bile salt export pump [K05664]
  ABCG5 (105538355): ATP-binding cassette sub-family G member 5 [K05683]
  ABCG8 (105538356): ATP-binding cassette sub-family G member 8 [K05684]
  APOA2 (105536703): apolipoprotein A-II [K08758]
  APOC3 (105541122): apolipoprotein C-III isoform X1 [K08759]
  APOA4 (105541107): apolipoprotein A-IV isoform X1 [K08760]

Compounds on the reference map, across all species
Fatty acid; Cholesterol; Triacylglycerol; Phospholipid; Glycocholate; Cholesterol ester; Taurocholate; Taurochenodeoxycholate; Glycochenodeoxycholate; Cholest-5-ene-3beta,26-diol

This pathway is Cholesterol metabolism - Mandrillus leucophaeus (drill).
KEGG pathway mleu04979
Class: Organismal Systems > Digestive system

Cholesterol is an essential component of mammalian cell membranes as well as a precursor of bile acids, vitamin D and steroid hormones. Cholesterol homeostasis in humans is regulated by well-balanced mechanisms of intestinal uptake, endogenous synthesis, transport in lipoprotein particles, and biliary excretion. Its abnormal metabolism can lead to increased risk for various endocrine disorders and cardiovascular diseases.

Related pathways
  Steroid biosynthesis; Primary bile acid biosynthesis; Terpenoid backbone biosynthesis; Fat digestion and absorption; Bile secretion
